Organism: Daucus carota
Source: MapMan bin assignment (PLAZA 5.0)

Genes assigned to this bin (9):
DCAR_001482, DCAR_007727, DCAR_012945, DCAR_013071, DCAR_014790, DCAR_017166, DCAR_019272, DCAR_022568, DCAR_023124

MapMan bin: Cell wall organisation > hemicellulose > arabinogalactan > biosynthesis > beta-1,3-galactosyltransferase
Identifier: 21.2.5.1.1
Parent bin: Cell wall organisation > hemicellulose > arabinogalactan > biosynthesis
